# SapurV1A.1835s0030 targets

Organism: Salix purpurea
Source: PlantRegMap
Method: promoter scan with the factor's binding motif, no further support

Genes with the motif in their promoter (450):
SapurV1A.5175s0010, SapurV1A.2694s0020, SapurV1A.1666s0050, SapurV1A.1279s0020, SapurV1A.0043s0090, SapurV1A.0714s0040, SapurV1A.0952s0080, SapurV1A.0909s0060, SapurV1A.0867s0110, SapurV1A.0068s0080, SapurV1A.2078s0010, SapurV1A.0083s0340, SapurV1A.0924s0110, SapurV1A.3892s0010, SapurV1A.2159s0010, SapurV1A.1568s0060, SapurV1A.0720s0160, SapurV1A.0002s0240, SapurV1A.1430s0080, SapurV1A.0272s0130, SapurV1A.0559s0030, SapurV1A.0689s0090, SapurV1A.0896s0010, SapurV1A.0554s0140, SapurV1A.1218s0060,
SapurV1A.0543s0160, SapurV1A.0475s0120, SapurV1A.0071s0460, SapurV1A.0507s0020, SapurV1A.0598s0150, SapurV1A.0863s0080, SapurV1A.7340s0010, SapurV1A.0001s2140, SapurV1A.0189s0330, SapurV1A.0034s0460, SapurV1A.0715s0090, SapurV1A.3068s0020, SapurV1A.0016s0720, SapurV1A.0113s0370, SapurV1A.6524s0010, SapurV1A.0010s0090, SapurV1A.1962s0010, SapurV1A.0019s0630, SapurV1A.0240s0130, SapurV1A.1878s0040, SapurV1A.4198s0010, SapurV1A.1648s0010, SapurV1A.0715s0010, SapurV1A.0153s0140, SapurV1A.0366s0110,
SapurV1A.1149s0040, SapurV1A.0419s0270, SapurV1A.3341s0010, SapurV1A.0088s0250, SapurV1A.0266s0280, SapurV1A.0418s0140, SapurV1A.1043s0110, SapurV1A.0317s0040, SapurV1A.0328s0030, SapurV1A.0700s0110, SapurV1A.0226s0350, SapurV1A.0768s0070, SapurV1A.0081s0200, SapurV1A.2062s0020, SapurV1A.4099s0020, SapurV1A.2968s0040, SapurV1A.0870s0180, SapurV1A.0036s0460, SapurV1A.1010s0040, SapurV1A.1196s0070, SapurV1A.0790s0200, SapurV1A.0005s0570, SapurV1A.2568s0010, SapurV1A.2644s0010, SapurV1A.0191s0170,
SapurV1A.0032s0330, SapurV1A.0293s0160, SapurV1A.0180s0410, SapurV1A.0518s0100, SapurV1A.0119s0030, SapurV1A.0001s2180, SapurV1A.0134s0350, SapurV1A.0155s0160, SapurV1A.0007s0670, SapurV1A.0021s0960, SapurV1A.2314s0010, SapurV1A.0729s0050, SapurV1A.0361s0040, SapurV1A.3029s0020, SapurV1A.0923s0110, SapurV1A.4229s0010, SapurV1A.0490s0080, SapurV1A.0006s0090, SapurV1A.1304s0030, SapurV1A.1651s0020, SapurV1A.3184s0010, SapurV1A.1073s0040, SapurV1A.0008s0580, SapurV1A.0564s0020, SapurV1A.1114s0080,
SapurV1A.0031s0310, SapurV1A.0951s0050, SapurV1A.0019s1020, SapurV1A.0018s0340, SapurV1A.0009s0590, SapurV1A.0188s0090, SapurV1A.0279s0390, SapurV1A.1491s0050, SapurV1A.4072s0010, SapurV1A.2003s0070, SapurV1A.0080s0370, SapurV1A.0265s0130, SapurV1A.0384s0210, SapurV1A.0588s0190, SapurV1A.0023s0750, SapurV1A.1205s0050, SapurV1A.0256s0250, SapurV1A.0016s1300, SapurV1A.0305s0070, SapurV1A.0624s0140, SapurV1A.0091s0170, SapurV1A.0925s0080, SapurV1A.0473s0160, SapurV1A.0007s0070, SapurV1A.1916s0050,
SapurV1A.0435s0020, SapurV1A.0172s0180, SapurV1A.0053s0200, SapurV1A.0187s0340, SapurV1A.0495s0060, SapurV1A.0383s0070, SapurV1A.0878s0130, SapurV1A.0117s0380, SapurV1A.0155s0360, SapurV1A.0244s0080, SapurV1A.0595s0120, SapurV1A.1406s0010, SapurV1A.0125s0600, SapurV1A.0803s0130, SapurV1A.0004s0090, SapurV1A.2735s0030, SapurV1A.1210s0080, SapurV1A.0473s0210, SapurV1A.0505s0090, SapurV1A.0962s0010, SapurV1A.0615s0290, SapurV1A.4534s0010, SapurV1A.0444s0210, SapurV1A.0047s0150, SapurV1A.3466s0020,
SapurV1A.0016s1030, SapurV1A.0087s0040, SapurV1A.0128s0360, SapurV1A.0930s0090, SapurV1A.1360s0040, SapurV1A.0001s0650, SapurV1A.0195s0280, SapurV1A.0037s0120, SapurV1A.0826s0040, SapurV1A.0588s0100, SapurV1A.1133s0050, SapurV1A.0018s0170, SapurV1A.0050s0050, SapurV1A.0309s0260, SapurV1A.4354s0010, SapurV1A.0387s0260, SapurV1A.0220s0420, SapurV1A.0572s0030, SapurV1A.0458s0220, SapurV1A.0094s0590, SapurV1A.0019s0950, SapurV1A.0899s0140, SapurV1A.0266s0160, SapurV1A.0042s0040, SapurV1A.0285s0070,
SapurV1A.0150s0010, SapurV1A.0473s0090, SapurV1A.0082s0370, SapurV1A.0027s0640, SapurV1A.0542s0030, SapurV1A.0414s0030, SapurV1A.0010s1130, SapurV1A.0014s0920, SapurV1A.0319s0110, SapurV1A.0015s0190, SapurV1A.0060s0700, SapurV1A.4879s0010, SapurV1A.0361s0190, SapurV1A.0030s0220, SapurV1A.0018s0400, SapurV1A.0085s0460, SapurV1A.0437s0020, SapurV1A.0384s0010, SapurV1A.2407s0010, SapurV1A.0690s0020, SapurV1A.1375s0020, SapurV1A.1445s0030, SapurV1A.0207s0040, SapurV1A.0176s0470, SapurV1A.0247s0050,
SapurV1A.1146s0030, SapurV1A.0144s0040, SapurV1A.0358s0040, SapurV1A.0078s0010, SapurV1A.0223s0150, SapurV1A.3815s0030, SapurV1A.8227s0010, SapurV1A.0002s1090, SapurV1A.0075s0160, SapurV1A.0003s0860, SapurV1A.0189s0270, SapurV1A.0957s0140, SapurV1A.0317s0070, SapurV1A.1829s0020, SapurV1A.0672s0170, SapurV1A.2125s0010, SapurV1A.0131s0090, SapurV1A.0964s0030, SapurV1A.0484s0030, SapurV1A.1719s0040, SapurV1A.0596s0220, SapurV1A.0326s0200, SapurV1A.0213s0250, SapurV1A.9106s0010, SapurV1A.0673s0140,
SapurV1A.0171s0350, SapurV1A.1370s0020, SapurV1A.1653s0050, SapurV1A.1034s0070, SapurV1A.0218s0480, SapurV1A.0751s0030, SapurV1A.0038s0910, SapurV1A.0171s0100, SapurV1A.0157s0060, SapurV1A.0043s0070, SapurV1A.0878s0120, SapurV1A.0673s0180, SapurV1A.0004s1070, SapurV1A.0178s0170, SapurV1A.2151s0010, SapurV1A.1412s0090, SapurV1A.0610s0040, SapurV1A.0554s0230, SapurV1A.1913s0020, SapurV1A.0176s0330, SapurV1A.0324s0170, SapurV1A.0070s0340, SapurV1A.3735s0010, SapurV1A.0102s0400, SapurV1A.0264s0380,
SapurV1A.0292s0010, SapurV1A.0003s0310, SapurV1A.0017s0550, SapurV1A.1082s0060, SapurV1A.3809s0010, SapurV1A.0790s0080, SapurV1A.1361s0010, SapurV1A.0007s0720, SapurV1A.0135s0150, SapurV1A.0679s0070, SapurV1A.1338s0020, SapurV1A.0110s0160, SapurV1A.0007s0710, SapurV1A.0164s0230, SapurV1A.5012s0010, SapurV1A.0290s0200, SapurV1A.0007s0560, SapurV1A.0180s0190, SapurV1A.0473s0070, SapurV1A.0754s0130, SapurV1A.0759s0070, SapurV1A.0016s0260, SapurV1A.0033s0170, SapurV1A.0321s0040, SapurV1A.0223s0140,
SapurV1A.0768s0180, SapurV1A.1282s0060, SapurV1A.0279s0270, SapurV1A.3577s0020, SapurV1A.0196s0380, SapurV1A.2600s0030, SapurV1A.0007s0700, SapurV1A.0484s0010, SapurV1A.0082s0070, SapurV1A.0033s0640, SapurV1A.0351s0050, SapurV1A.1164s0020, SapurV1A.0153s0160, SapurV1A.0822s0130, SapurV1A.0317s0060, SapurV1A.0039s0140, SapurV1A.0001s0670, SapurV1A.1973s0010, SapurV1A.1521s0030, SapurV1A.0021s0140, SapurV1A.0269s0050, SapurV1A.0150s0210, SapurV1A.0102s0140, SapurV1A.0403s0020, SapurV1A.0129s0450,
SapurV1A.0287s0180, SapurV1A.0843s0180, SapurV1A.0323s0160, SapurV1A.0070s0800, SapurV1A.0017s0960, SapurV1A.0036s0270, SapurV1A.0557s0090, SapurV1A.0792s0010, SapurV1A.1167s0070, SapurV1A.1383s0130, SapurV1A.0105s0340, SapurV1A.0773s0080, SapurV1A.0759s0080, SapurV1A.0008s0860, SapurV1A.0559s0180, SapurV1A.0379s0130, SapurV1A.0402s0110, SapurV1A.0756s0070, SapurV1A.0003s1020, SapurV1A.0477s0150, SapurV1A.0137s0120, SapurV1A.0079s0250, SapurV1A.0036s0450, SapurV1A.0045s0720, SapurV1A.0262s0240,
SapurV1A.0233s0310, SapurV1A.0117s0430, SapurV1A.0494s0100, SapurV1A.0305s0130, SapurV1A.0756s0060, SapurV1A.0549s0100, SapurV1A.0773s0090, SapurV1A.0684s0150, SapurV1A.0329s0110, SapurV1A.0266s0200, SapurV1A.6280s0010, SapurV1A.0341s0170, SapurV1A.0057s0470, SapurV1A.1430s0070, SapurV1A.1820s0050, SapurV1A.0006s0180, SapurV1A.0023s0880, SapurV1A.0651s0080, SapurV1A.0114s0520, SapurV1A.0377s0190, SapurV1A.3781s0010, SapurV1A.1032s0090, SapurV1A.0039s0720, SapurV1A.0045s0280, SapurV1A.3755s0010,
SapurV1A.0465s0040, SapurV1A.0149s0560, SapurV1A.0919s0020, SapurV1A.2236s0020, SapurV1A.0078s0320, SapurV1A.0204s0170, SapurV1A.0148s0070, SapurV1A.0013s0160, SapurV1A.0266s0290, SapurV1A.0136s0100, SapurV1A.0047s0260, SapurV1A.0667s0210, SapurV1A.1917s0010, SapurV1A.0828s0090, SapurV1A.0356s0320, SapurV1A.1640s0090, SapurV1A.3577s0010, SapurV1A.0051s0600, SapurV1A.0388s0270, SapurV1A.0971s0030, SapurV1A.0022s0450, SapurV1A.0420s0290, SapurV1A.3068s0010, SapurV1A.0010s0160, SapurV1A.1240s0080,
SapurV1A.0417s0330, SapurV1A.0071s0440, SapurV1A.1188s0110, SapurV1A.0200s0010, SapurV1A.0155s0370, SapurV1A.0197s0220, SapurV1A.0219s0020, SapurV1A.0082s0260, SapurV1A.2581s0020, SapurV1A.1082s0010, SapurV1A.0634s0010, SapurV1A.0039s0630, SapurV1A.1170s0090, SapurV1A.0067s0130, SapurV1A.0624s0130, SapurV1A.0076s0010, SapurV1A.0118s0460, SapurV1A.3109s0020, SapurV1A.0907s0100, SapurV1A.0392s0260, SapurV1A.3391s0010, SapurV1A.0193s0070, SapurV1A.1105s0130, SapurV1A.0930s0070, SapurV1A.0218s0310,
SapurV1A.0327s0090, SapurV1A.0666s0140, SapurV1A.0520s0130, SapurV1A.0018s0120, SapurV1A.1766s0020, SapurV1A.0943s0020, SapurV1A.3969s0010, SapurV1A.6537s0010, SapurV1A.0005s0910, SapurV1A.3735s0030, SapurV1A.2575s0010, SapurV1A.0072s0310, SapurV1A.4021s0020, SapurV1A.0843s0160, SapurV1A.0111s0070, SapurV1A.3294s0020, SapurV1A.0073s0320, SapurV1A.0102s0410, SapurV1A.0225s0020, SapurV1A.0825s0070, SapurV1A.4359s0010, SapurV1A.2112s0020, SapurV1A.2273s0010, SapurV1A.0703s0060, SapurV1A.0534s0290,
SapurV1A.6523s0010, SapurV1A.0037s0610, SapurV1A.0816s0030, SapurV1A.0003s0270, SapurV1A.0118s0540, SapurV1A.1472s0090, SapurV1A.2376s0020, SapurV1A.1092s0030, SapurV1A.0002s1130, SapurV1A.0053s0800, SapurV1A.0122s0600, SapurV1A.0072s0430, SapurV1A.0752s0130, SapurV1A.1034s0060, SapurV1A.0837s0040, SapurV1A.0243s0150, SapurV1A.1799s0010, SapurV1A.0009s1360, SapurV1A.0369s0380, SapurV1A.0999s0060, SapurV1A.0146s0120, SapurV1A.1326s0060, SapurV1A.0105s0300, SapurV1A.0522s0060, SapurV1A.0087s0220
